Txlna
Organism: Rattus norvegicus (translated from human by orthology)
Evidence: text mining, prediction, high-throughput screens or automatic expansion of pathway diagrams; not curated as such by hand
Identifier: B2GV14

Text-mined or predicted regulation:
E2f4 regulates transcription of Txlna [ARACNe-GTEx, PAZAR, DoRothEA confidence D; PMID 21247883]
Transcription factors without a cited paper, each regulates transcription of Txlna: A0A8I5ZMQ8, Egr1, Ets1, Fos, Hnf4a, Mitf [PAZAR, DoRothEA confidence D]; E2f6 [ENCODE-proximal]; Zfp263 [ARACNe-GTEx, PAZAR, DoRothEA confidence D]